Complex: Predicted complex ARHGAP23-CDH2-SAPCD1
Organism: Homo sapiens
Complex Portal accession: CPX-12740

Components:
1. CDH2 (Cadherin-2, UniProt P19022)
2. SAPCD1 (Suppressor APC domain-containing protein 1, UniProt Q5SSQ6)
3. ARHGAP23 (Rho GTPase-activating protein 23, UniProt Q9P227)

hu.MAP: huMAP3_15017.1
Evidence: machine learning method evidence used in automatic assertion (ECO:0008004)